Golgi Associated Vesicle Biogenesis

Organism: Sus scrofa
Source: Reactome R-SSC-432722

Inferred computationally, by protein orthology, from the curated human pathway; names of forms and residue numbers follow that pathway's proteins.

Parent pathway: trans-Golgi Network Vesicle Budding

Steps, following the curated links (steps without a link are placed after those that make their inputs):

1. trans-Golgi Network Coat Assembly
DNM2 [cytosol] + 48 Clathrin Triskelion [cytosol] + 52 Cargo:AP-1:Arf1-GTP:beta-Arrestin-1:Vamp Complex [Golgi membrane] + SH3GL2 [cytosol] → 52 Arf1-GDP [cytosol] + 52 Pi [cytosol] + Cargo:AP-1:Beta-arrestin:Vamp:Clathrin Triskelion:Dynamin:Endophilin Complex [Golgi membrane]
Where:
  Clathrin Triskelion = complex of 3 CLTA, 3 CLTC-1
  Cargo:AP-1:Arf1-GTP:beta-Arrestin-1:Vamp Complex = complex of Golgi-associated Vesicle Destined Cargo, Golgi-associated Vesicle Destined Cargo, Vamp, Arf1-GTP, AP-1 Complex, ARRB1
  Golgi-associated Vesicle Destined Cargo = any of CPD, PIK3C2A, SNX9, AP3B1, AP3S1, AP4B1, AP4E1, NECAP1, GAK, HIP1R, OCRL, PICALM, YIPF6, SNAPIN, SORT1, SNX2, SNX5, A0A5G2QCF0, Homologues of TFRC(1-760), IGF2R
  Homologues of TFRC(1-760) = any of TFRC(1-760)
  Vamp = any of VAMP2, VAMP8
  Arf1-GTP = complex of GTP, ARF1
  AP-1 Complex = complex of AP1B1, AP-1 mu, AP1G1, AP1S3
  AP-1 mu = any of AP1M1, AP1M2
  Arf1-GDP = complex of GDP, ARF1
  Cargo:AP-1:Beta-arrestin:Vamp:Clathrin Triskelion:Dynamin:Endophilin Complex = complex of 52 Cargo:AP-1:beta-Arrestin-1:Vamp Complex, SH3GL2, 48 Clathrin Triskelion, DNM2
  Cargo:AP-1:beta-Arrestin-1:Vamp Complex = complex of Golgi-associated Vesicle Destined Cargo, Golgi-associated Vesicle Destined Cargo, Vamp, AP-1 Complex, ARRB1
PMID: 11994746, 10394364, 17095010
Leads to: step 2

2. trans-Golgi Network Vesicle Scission
GTP [cytosol] + Cargo:AP-1:Beta-arrestin:Vamp:Clathrin Triskelion:Dynamin:Endophilin Complex [Golgi membrane] → GDP [cytosol] + DNM2 [cytosol] + Pi [cytosol] + Cargo:AP-1:Beta-arrestin:Clathrin Triskelion:Vamp Complex [cytoplasmic vesicle membrane] + SH3GL2 [cytosol]
Enzyme or catalyst: Cargo:AP-1:Beta-arrestin:Vamp:Clathrin Triskelion:Dynamin:Endophilin Complex [Golgi membrane], GTPase activity (active unit: DNM2) (EC 3.6.5.-)
Where:
  Cargo:AP-1:Beta-arrestin:Clathrin Triskelion:Vamp Complex = complex of 52 AP-1 Complex, 52 Golgi-associated Vesicle Cargo, 48 Clathrin Triskelion, 52 ARRB1, 52 Golgi-associated Vesicle Cargo, 52 Vamp
  Golgi-associated Vesicle Cargo = any of TBC1D8B, TPD52, TPD52L1
PMID: 11604418, 8670264, 11994746

3. ACBD3 binds GOLGB1
GOLGB1 homodimer + ACBD3 → ACBD3:GOLGB1 dimer
Takes place in: Golgi membrane
Where:
  GOLGB1 homodimer = complex of 2 GOLGB1
  ACBD3:GOLGB1 dimer = complex of GOLGB1 homodimer, ACBD3
PMID: 11590181

4. Formation Of Bloc-1 Complex
TXNDC5 [lysosomal lumen] + BLOC1S6 [cytosol] + NAPA [cytosol] + BLOC1S1 [lysosomal membrane] + DTNBP1 [cytosol] + BLOC1S3 [cytosol] + BLOC1S4 [cytosol] → BLOC-1 Complex [lysosomal membrane]
Where:
  BLOC-1 Complex = complex of TXNDC5, BLOC1S6, NAPA, BLOC1S1, DTNBP1, BLOC1S3, BLOC1S4
PMID: 17116749, 15102850

Members (45): A0A5G2QCF0, ACBD3, AP1B1, AP1G1, AP1M1, AP1M2, AP1S3, AP3B1, AP3S1, AP4B1, AP4E1, ARF1, ARRB1, BLOC1S1, BLOC1S3, BLOC1S4, BLOC1S6, CLTA, CLTC, CPD, DNM2, DTNBP1, GAK, GOLGB1, HIP1R, IGF2R, NAPA, NECAP1, OCRL, PICALM, PIK3C2A, SH3GL2, SNAPIN, SNX2, SNX5, SNX9, SORT1, TBC1D8B, TFRC, TPD52, TPD52L1, TXNDC5, VAMP2, VAMP8, YIPF6